Organism: Brassica napus
Source: MapMan bin assignment (PLAZA 5.0)

Genes assigned to this bin (10):
A02p44520, A05p21470, A07p17470, A08p05860, A08p29760, C02p64920, C05p36190, C07p25400, C08p06500, C08p19520

MapMan bin: Cellular respiration > oxidative phosphorylation > NADH dehydrogenase complex > non-core modules > carbonic anhydrase component (gamma-CA)
Identifier: 2.4.1.4.10
Parent bin: Cellular respiration > oxidative phosphorylation > NADH dehydrogenase complex > non-core modules
